A KEGG organism pathway
Organism: Saccharomonospora viridis (Prokaryotes > Bacteria > Actinomycetota > Saccharomonospora)
The steps and any description are KEGG's general ones. This genome's genes are matched to them by orthology.

Genes:
- Svir_10720: exonuclease, DNA polymerase III, epsilon subunit family [K02342; EC 2.7.7.7]
- Svir_10390: DNA polymerase III, alpha subunit [K02337; EC 2.7.7.7]
- Svir_36570: DNA polymerase III, subunit gamma/tau [K02343; EC 2.7.7.7]
- Svir_35780: DNA polymerase III, delta prime subunit [K02341; EC 2.7.7.7]
- Svir_12630: DNA polymerase III, delta subunit [K02340; EC 2.7.7.7]
- Svir_00020: DNA polymerase III, beta subunit [K02338; EC 2.7.7.7]
- Svir_39470: primary replicative DNA helicase [K02314; EC 5.6.2.3]
- Svir_13800: DNA primase [K02316; EC 2.7.7.101]
- Svir_39400: single-strand binding protein [K03111]
- Svir_07200: fructose-2,6-bisphosphatase [K22316; EC 3.1.26.4, 3.1.3.73]
- Svir_09810: RNase HII [K03470; EC 3.1.26.4]
- Svir_25960: DNA polymerase I [K02335; EC 2.7.7.7]
- Svir_08690: DNA ligase, NAD-dependent [K01972; EC 6.5.1.2]

Name of this pathway: DNA replication - Saccharomonospora viridis
KEGG pathway svi03030
Class: Genetic Information Processing > Replication and repair
